Pathway: Pentose phosphate pathway - Pseudemcibacter aquimaris
KEGG pathway paqi00030
Organism: Pseudemcibacter aquimaris (Prokaryotes > Bacteria > Alphaproteobacteria > Pseudemcibacter)
Projected from a reference pathway through KEGG orthologs, so not all of it need apply to this organism.
Class: Metabolism > Carbohydrate metabolism

[Pentose phosphate pathway, oxidative phase, glucose-6P => ribulose-5P (module M00006, complete in this genome)]
1. beta-D-Glucose 6-phosphate => D-Glucono-1,5-lactone 6-phosphate. beta-D-Glucose 6-phosphate + NADP+ <=> D-Glucono-1,5-lactone 6-phosphate + NADPH + H+ (R02736, EC 1.1.1.363, 1.1.1.49). Catalysed by glucose-6-phosphate 1-dehydrogenase: KW060_10835. Alternatively: beta-D-Glucose 6-phosphate + NAD+ <=> D-Glucono-1,5-lactone 6-phosphate + NADH + H+ (R10907, EC 1.1.1.363). Catalysed by glucose-6-phosphate 1-dehydrogenase: KW060_10835.
2. D-Glucono-1,5-lactone 6-phosphate => 6-Phospho-D-gluconate. D-Glucono-1,5-lactone 6-phosphate + H2O <=> 6-Phospho-D-gluconate (R02035, EC 3.1.1.31). Catalysed by 6-phosphogluconolactonase: pgl (KW060_10830).
3. 6-Phospho-D-gluconate => D-Ribulose 5-phosphate. 6-Phospho-D-gluconate + NADP+ <=> D-Ribulose 5-phosphate + CO2 + NADPH + H+ (R01528, EC 1.1.1.44). Catalysed by 6-phosphogluconate dehydrogenase: gnd (KW060_12475). Alternatively: 6-Phospho-D-gluconate + NAD+ <=> D-Ribulose 5-phosphate + CO2 + NADH + H+ (R10221, EC 1.1.1.343). Catalysed by 6-phosphogluconate dehydrogenase: gnd.

[Pentose phosphate pathway, non-oxidative phase, fructose-6P => ribose-5P (module M00007, complete in this genome)]
1. D-Fructose 6-phosphate + D-Glyceraldehyde 3-phosphate <=> D-Erythrose 4-phosphate + D-Xylulose 5-phosphate (R01067, EC 2.2.1.1). Catalysed by transketolase: tkt (KW060_01390).
2. D-Erythrose 4-phosphate + D-Fructose 6-phosphate <=> Sedoheptulose 7-phosphate + D-Glyceraldehyde 3-phosphate. Sedoheptulose 7-phosphate + D-Glyceraldehyde 3-phosphate <=> D-Erythrose 4-phosphate + D-Fructose 6-phosphate (R08575, EC 2.2.1.2). Catalysed by transaldolase: fsa (KW060_14600).
3. Sedoheptulose 7-phosphate + D-Glyceraldehyde 3-phosphate <=> D-Ribose 5-phosphate + D-Xylulose 5-phosphate (R01641, EC 2.2.1.1). Catalysed by transketolase: tkt.
4. D-Xylulose 5-phosphate <=> D-Ribulose 5-phosphate. D-Ribulose 5-phosphate <=> D-Xylulose 5-phosphate (R01529, EC 5.1.3.1). Catalysed by ribulose-phosphate 3-epimerase: rpe (KW060_15585).
5. D-Ribulose 5-phosphate <=> D-Ribose 5-phosphate. D-Ribose 5-phosphate <=> D-Ribulose 5-phosphate (R01056, EC 5.3.1.6). Catalysed by ribose 5-phosphate isomerase B: rpiB (KW060_03990).

[Formaldehyde assimilation, ribulose monophosphate pathway (module M00345, partly present)]
1. D-Ribulose 5-phosphate + Formaldehyde <=> D-arabino-Hex-3-ulose 6-phosphate. Reaction R05338. No gene is listed for this step.
2. D-arabino-Hex-3-ulose 6-phosphate <=> D-Fructose 6-phosphate. Reaction R05339. No gene is listed for this step.
3. D-Fructose 6-phosphate => D-Fructose 1,6-bisphosphate. ATP + D-Fructose 6-phosphate <=> ADP + D-Fructose 1,6-bisphosphate (R00756, EC 2.7.1.11). Catalysed by ATP-dependent phosphofructokinase / diphosphate-dependent phosphofructokinase: KW060_14735.
4. D-Fructose 1,6-bisphosphate <=> D-Glyceraldehyde 3-phosphate. D-Fructose 1,6-bisphosphate <=> Glycerone phosphate + D-Glyceraldehyde 3-phosphate (R01068, EC 4.1.2.13). Catalysed by fructose-bisphosphate aldolase, class II: fbaA (KW060_03235).

[Further reactions]
* D-Ribose 5-phosphate <=> 5-Phospho-alpha-D-ribose 1-diphosphate. ATP + D-Ribose 5-phosphate <=> AMP + 5-Phospho-alpha-D-ribose 1-diphosphate (R01049, EC 2.7.6.1). Catalysed by ribose-phosphate pyrophosphokinase: KW060_06070.
* D-Fructose 6-phosphate <=> D-Fructose 1,6-bisphosphate. Diphosphate + D-Fructose 6-phosphate <=> Orthophosphate + D-Fructose 1,6-bisphosphate (R00764, EC 2.7.1.90). Catalysed by ATP-dependent phosphofructokinase / diphosphate-dependent phosphofructokinase: KW060_14735.
* D-Fructose 1,6-bisphosphate => D-Fructose 6-phosphate. D-Fructose 1,6-bisphosphate + H2O <=> D-Fructose 6-phosphate + Orthophosphate (R00762, EC 3.1.3.11). Catalysed by fructose-1,6-bisphosphatase II / sedoheptulose-1,7-bisphosphatase: glpX (KW060_03735).
* D-Glycerate => 2-Phospho-D-glycerate. D-Glycerate + ATP <=> 2-Phospho-D-glycerate + ADP (R08572, EC 2.7.1.165). Catalysed by glycerate 2-kinase: KW060_04940.
* D-Glucose => D-Glucono-1,5-lactone. D-Glucose + Ubiquinone <=> D-Glucono-1,5-lactone + Ubiquinol (R06620, EC 1.1.5.2). Catalysed by quinoprotein glucose dehydrogenase: KW060_12945, KW060_13995, KW060_14005, KW060_14015.

[Modules complete in this genome]
* PRPP biosynthesis, ribose-5P => PRPP (M00005)
* Pentose phosphate pathway, oxidative phase, glucose-6P => ribulose-5P (M00006)
* Pentose phosphate pathway, non-oxidative phase, fructose-6P => ribose-5P (M00007)
